A KEGG organism pathway
Organism: Pseudomonas taetrolens (Prokaryotes > Bacteria > other Gammaproteobacteria > Pseudomonas)
Genes are placed on KEGG's reference pathway by orthology. The organism may not use every step.

## Reaction sequence 1
(1) L-Glutamate => N-Acetyl-L-glutamate. Acetyl-CoA + L-Glutamate <=> CoA + N-Acetyl-L-glutamate (R00259, EC 2.3.1.1). Catalysed by glutamate N-acetyltransferase / amino-acid N-acetyltransferase: argJ (NCTC10697_03225); amino-acid N-acetyltransferase: argA (NCTC10697_04247).
(2) N-Acetyl-L-glutamate => N-Acetyl-L-glutamate 5-phosphate. ATP + N-Acetyl-L-glutamate <=> ADP + N-Acetyl-L-glutamate 5-phosphate (R02649, EC 2.7.2.8). Catalysed by acetylglutamate kinase: argB (NCTC10697_00097).
(3) N-Acetyl-L-glutamate 5-phosphate => N-Acetyl-L-glutamate 5-semialdehyde. N-Acetyl-L-glutamate 5-semialdehyde + Orthophosphate + NADP+ <=> N-Acetyl-L-glutamate 5-phosphate + NADPH + H+ (R03443, EC 1.2.1.38). Catalysed by N-acetyl-gamma-glutamyl-phosphate reductase: argC (NCTC10697_00489).
(4) N-Acetyl-L-glutamate 5-semialdehyde => N-Acetylornithine. N-Acetylornithine + 2-Oxoglutarate <=> N-Acetyl-L-glutamate 5-semialdehyde + L-Glutamate (R02283, EC 2.6.1.11). Catalysed by acetylornithine/N-succinyldiaminopimelate aminotransferase: argD4 (NCTC10697_00431).
(5) N-Acetylornithine => L-Ornithine. N-Acetylornithine + H2O <=> Acetate + L-Ornithine (R00669, EC 3.5.1.16). Catalysed by acetylornithine deacetylase: argE (NCTC10697_03723), argE_2 (NCTC10697_04248). Alternatively: N-Acetylornithine + L-Glutamate <=> L-Ornithine + N-Acetyl-L-glutamate (R02282, EC 2.3.1.35). Catalysed by glutamate N-acetyltransferase / amino-acid N-acetyltransferase: argJ.

## Reaction sequence 2
(1) Carbamoyl phosphate + L-Ornithine => L-Citrulline. Carbamoyl phosphate + L-Ornithine <=> Orthophosphate + L-Citrulline (R01398, EC 2.1.3.3). Catalysed by ornithine carbamoyltransferase: argF (NCTC10697_00984), arcB (NCTC10697_03383).
(2) L-Citrulline + L-Aspartate => N-(L-Arginino)succinate. ATP + L-Citrulline + L-Aspartate <=> AMP + Diphosphate + N-(L-Arginino)succinate (R01954, EC 6.3.4.5). Catalysed by argininosuccinate synthase: argG (NCTC10697_00990).
(3) N-(L-Arginino)succinate => L-Arginine + Fumarate. N-(L-Arginino)succinate <=> Fumarate + L-Arginine (R01086, EC 4.3.2.1). Catalysed by argininosuccinate lyase: argH (NCTC10697_04376).

## Reaction sequence 3 (genes listed for only part of it)
(1) Ammonia => L-Glutamine. ATP + L-Glutamate + Ammonia <=> ADP + Orthophosphate + L-Glutamine (R00253, EC 6.3.1.2). Catalysed by glutamine synthetase: puuA_1 (NCTC10697_00206), puuA_2 (NCTC10697_00209), puuA_3 (NCTC10697_01392), glnA3 (NCTC10697_03274), glnA (NCTC10697_04258).
(2) L-Glutamine => Carbamoyl phosphate. 2 ATP + L-Glutamine + HCO3- + H2O <=> 2 ADP + Orthophosphate + L-Glutamate + Carbamoyl phosphate (R00575, EC 6.3.5.5). Catalysed by carbamoyl-phosphate synthase large subunit: carB (NCTC10697_03810).
(3) Carbamoyl phosphate => L-Citrulline. Reaction R01398 (argF, arcB), as in step 1 of reaction sequence 2.
(4) L-Citrulline => N-(L-Arginino)succinate. Reaction R01954 (argG), as in step 2 of reaction sequence 2.
(5) N-(L-Arginino)succinate => L-Arginine. Reaction R01086 (argH), as in step 3 of reaction sequence 2.
(6) L-Arginine => CO2 + Ammonia. Reaction R13308. No gene is listed for this step.

## Further reactions
- N-Acetyl-L-citrulline => L-Citrulline. N-Acetyl-L-citrulline + H2O <=> Acetate + L-Citrulline (R09107, EC 3.5.1.16). Catalysed by acetylornithine deacetylase: argE, argE_2.
- L-Glutamate <=> Ammonia. L-Glutamate + NAD+ + H2O <=> 2-Oxoglutarate + Ammonia + NADH + H+ (R00243, EC 1.4.1.2). Catalysed by glutamate dehydrogenase: gdhB (NCTC10697_02030).
- Ammonia <=> Carbamoyl phosphate. ATP + Ammonia + HCO3- <=> ADP + Carbamoyl phosphate + H2O (R00150, EC 2.7.2.2). Catalysed by carbamate kinase: arcC1 (NCTC10697_03384).
- L-Glutamate <=> Ammonia. L-Glutamate + NADP+ + H2O <=> 2-Oxoglutarate + Ammonia + NADPH + H+ (R00248, EC 1.4.1.4). Catalysed by glutamate dehydrogenase (NADP+): gdhA2 (NCTC10697_00731).
- L-Arginine <=> L-Citrulline. L-Arginine + H2O <=> L-Citrulline + Ammonia (R00552, EC 3.5.3.6). Catalysed by arginine deiminase: arcA_2 (NCTC10697_03382).
- L-Glutamine => Ammonia. L-Glutamine + H2O <=> L-Glutamate + Ammonia (R00256, EC 3.5.1.2, 3.5.1.38, 6.3.5.5). Catalysed by glutaminase: glsA1 (NCTC10697_02434); carbamoyl-phosphate synthase large subunit: carB; glutamin-(asparagin-)ase: ansB_2 (NCTC10697_02838).
- Urea => Ammonia + HCO3-. Urea + 2 H2O <=> HCO3- + 2 Ammonia (R13420, EC 3.5.1.5). Catalysed by urease subunit alpha: ureC_1 (NCTC10697_02663), ureC_2 (NCTC10697_04019); urease subunit beta: ureB_1 (NCTC10697_02662), ureB_2 (NCTC10697_04018); urease subunit gamma: ureA_1 (NCTC10697_02661), ureA_2 (NCTC10697_04015).
- 2-Oxoglutarate => L-Glutamate. L-Alanine + 2-Oxoglutarate <=> Pyruvate + L-Glutamate (R00258, EC 2.6.1.2). Catalysed by alanine-synthesizing transaminase: NCTC10697_01304.
- 2-Oxoglutarate => L-Glutamate. L-Aspartate + 2-Oxoglutarate <=> Oxaloacetate + L-Glutamate (R00355, EC 2.6.1.1). Catalysed by aspartate aminotransferase: aspC_2 (NCTC10697_02995).

This pathway is Arginine biosynthesis - Pseudomonas taetrolens.
KEGG pathway ptae00220
Class: Metabolism > Amino acid metabolism

## Modules complete in this genome
- Ornithine biosynthesis, glutamate => ornithine (M00028)
- Arginine biosynthesis, ornithine => arginine (M00844)
